AGORA2 Salmonella bongori BCW 1556: Lysine metabolism
Organism: Salmonella bongori BCW 1556
8 reactions and 8 genes.

reaction | equation | compartment | EC | gene rule | PMID
L-2-Amino-6-oxopimelate conversion to 2,3,4,5-Tetrahydrodipicolinate (spontaneous) | L-2-Amino-6-oxopimelate -> H2O + H+ + 2,3,4,5-Tetrahydrodipicolinate | cytosol | - | - | -
tetrahydrodipicolinate succinylase | H2O + Succinyl-CoA + 2,3,4,5-Tetrahydrodipicolinate -> CoA + N-Succinyl-2-L-amino-6-oxoheptanedioate | cytosol | 2.3.1.117 | AJK17_RS14015 | -
succinyldiaminopimelate transaminase | 2-Oxoglutarate + N-Succinyl-LL-2,6-diaminoheptanedioate <-> L-glutamate + N-Succinyl-2-L-amino-6-oxoheptanedioate | cytosol | 2.6.1.17 | AJK17_RS20160 | -
succinyl-diaminopimelate desuccinylase | H2O + N-Succinyl-LL-2,6-diaminoheptanedioate -> LL-2,6-Diaminoheptanedioate + Succinate | cytosol | 3.5.1.18 | AJK17_RS17675 | -
diaminopimelate epimerase | LL-2,6-Diaminoheptanedioate <-> meso-2,6-Diaminoheptanedioate | cytosol | 5.1.1.7 | AJK17_RS10655 | -
diaminopimelate decarboxylase | meso-2,6-Diaminoheptanedioate + H+ -> CO2 + L-lysine | cytosol | 4.1.1.20 | AJK17_RS15065 | -
Lysine 2,3-aminomutase (EC 5.4.3.2) | L-lysine <-> (3S)-3,6-Diaminohexanoate | cytosol | 5.4.3.2 | AJK17_RS02445 | -
lysine decarboxylase | H+ + L-lysine -> 1,5-Diaminopentane + CO2 | cytosol | 4.1.1.18 | AJK17_RS12280 or AJK17_RS14130 | -